# Cell wall organisation > cell wall proteins > expansin activities > alpha-like-class expansin

Organism: Oryza sativa ssp. indica
Source: MapMan bin assignment (PLAZA 5.0)

Genes assigned to this bin (2):
- OsR498G0714285400.01
- OsR498G1019123300.01

Identifier: 21.4.2.2
Parent bin: Cell wall organisation > cell wall proteins > expansin activities
